One subsystem of EMBL GEMs Salibacterium halotolerans S7, a genome-scale metabolic model of Salibacterium halotolerans S7: 3 reactions and 2 genes.
The model file names no subsystems; reactions are grouped by the subsystem or pathway that their identifiers have in BiGG, VMH, KEGG or MetaCyc, so a group may be only a fragment of its pathway.

- Acetyl-CoA + H2O + 2,3,4,5-Tetrahydrodipicolinate => CoA + N-Acetyl-L-2-amino-6-oxopimelate in the cytosol. L-2,3,4,5-tetrahydrodipicolinate N2-acetyltransferase (EC 2.3.1.89), encoded by WP_093339398.1.
- L-Glutamate + N-Acetyl-L-2-amino-6-oxopimelate <=> 2-Oxoglutarate + N6-Acetyl-LL-2,6-diaminoheptanedioate in the cytosol. E N-acetyl-L,L-diaminopimelate aminotransferase (EC 2.6.1.-), encoded by WP_093334878.1.
- H2O + N6-Acetyl-LL-2,6-diaminoheptanedioate <=> LL-2,6-Diaminoheptanedioate + Acetate in the cytosol. N-acetyl-L,L-diaminopimelate deacetylase (EC 3.5.1.47), no gene assigned.

Subsystem: Lysine biosynthesis